Cholesterol biosynthesis in Elachura formosa

Class: Steroid biosynthesis. Proteins placed by automatic annotation (unreviewed entries).

Member: Delta(14)-sterol reductase (EC 1.3.1.70). Genes: Lbr (ELAFOR_R11671, A0A851U6J2)
  4,4-dimethyl-5alpha-cholesta-8,24-dien-3beta-ol + NADP(+) = 4,4-dimethyl-5alpha-cholesta-8,14,24-trien-3beta-ol + NADPH + H(+) [RHEA:18561]
  4,4-dimethyl-8,14-cholestadien-3beta-ol + NADPH + H(+) = 4,4-dimethyl-5alpha-cholest-8-en-3beta-ol + NADP(+) [RHEA:46812]
  5alpha-cholest-8,14-dien-3beta-ol + NADPH + H(+) = 5alpha-cholest-8-en-3beta-ol + NADP(+) [RHEA:46456]
Member: diphosphomevalonate decarboxylase (EC 4.1.1.33). Genes: Mvd (ELAFOR_R10938, A0A851UPV2)
  (R)-5-diphosphomevalonate + ATP = isopentenyl diphosphate + ADP + CO2 + phosphate [RHEA:23732]
Member: 7-dehydrocholesterol reductase (EC 1.3.1.21). Genes: Dhcr7 (ELAFOR_R03545, A0A851UES3)
  cholesterol + NADP(+) = 7-dehydrocholesterol + NADPH + H(+) [RHEA:23984]
  7-dehydrodesmosterol + NADPH + H(+) = desmosterol + NADP(+) [RHEA:46740]
Member: Delta(14)-sterol reductase (EC 1.3.1.70). Genes: Tm7sf2 (ELAFOR_R15648, A0A851V1F1)
  4,4-dimethyl-8,14-cholestadien-3beta-ol + NADPH + H(+) = 4,4-dimethyl-5alpha-cholest-8-en-3beta-ol + NADP(+) [RHEA:46812]
  4,4-dimethyl-5alpha-cholesta-8,24-dien-3beta-ol + NADP(+) = 4,4-dimethyl-5alpha-cholesta-8,14,24-trien-3beta-ol + NADPH + H(+) [RHEA:18561]
  5alpha-cholest-8,14-dien-3beta-ol + NADPH + H(+) = 5alpha-cholest-8-en-3beta-ol + NADP(+) [RHEA:46456]
